CTP biosynthesis via de novo pathway in Rhodotorula graminis WP1

Class: Pyrimidine metabolism. Proteins placed by automatic annotation (unreviewed entries).

Sub-pathway: CTP from UDP
Step 2 of 2: CTP synthase (glutamine hydrolyzing) (EC 6.3.4.2). Genes: RHOBADRAFT_32903 (A0A194SFA6)
  UTP + L-glutamine + ATP + H2O = CTP + L-glutamate + ADP + phosphate + 2 H(+) [RHEA:26426]
